# Lipopolysaccharide biosynthesis - Yersinia canariae
KEGG pathway yca00540
Organism: Yersinia canariae (Prokaryotes > Bacteria > Enterobacteria > Yersinia)
Genes are placed on KEGG's reference pathway by orthology. The organism may not use every step.
Only part of this genome's gene assignments is listed here.
Class: Metabolism > Glycan biosynthesis and metabolism

[KDO2-lipid A biosynthesis, Raetz pathway, LpxL-LpxM type (module M00060, complete in this genome)]
Step 1: UDP-N-acetyl-alpha-D-glucosamine => UDP-3-O-(3-hydroxytetradecanoyl)-N-acetylglucosamine. (3R)-3-Hydroxytetradecanoyl-[acyl-carrier protein] + UDP-N-acetyl-alpha-D-glucosamine <=> Acyl-carrier protein + UDP-3-O-(3-hydroxytetradecanoyl)-N-acetylglucosamine (R04567, EC 2.3.1.129). Catalysed by UDP-N-acetylglucosamine acyltransferase: lpxA (F0T03_16980).
Step 2: UDP-3-O-(3-hydroxytetradecanoyl)-N-acetylglucosamine => UDP-3-O-(3-hydroxytetradecanoyl)-D-glucosamine. UDP-3-O-(3-hydroxytetradecanoyl)-N-acetylglucosamine + H2O <=> UDP-3-O-(3-hydroxytetradecanoyl)-D-glucosamine + Acetate (R04587, EC 3.5.1.108). Catalysed by UDP-3-O-[3-hydroxymyristoyl] N-acetylglucosamine deacetylase: lpxC (F0T03_03980), lpxC (F0T03_13465).
Step 3: UDP-3-O-(3-hydroxytetradecanoyl)-D-glucosamine => UDP-2,3-bis(3-hydroxytetradecanoyl)glucosamine. UDP-3-O-(3-hydroxytetradecanoyl)-D-glucosamine + (3R)-3-Hydroxytetradecanoyl-[acyl-carrier protein] <=> UDP-2,3-bis(3-hydroxytetradecanoyl)glucosamine + Acyl-carrier protein (R04550, EC 2.3.1.191). Catalysed by UDP-3-O-[3-hydroxymyristoyl] glucosamine N-acyltransferase: lpxD (F0T03_16990).
Step 4: UDP-2,3-bis(3-hydroxytetradecanoyl)glucosamine => Lipid X. UDP-2,3-bis(3-hydroxytetradecanoyl)glucosamine + H2O <=> UMP + Lipid X (R04549, EC 3.6.1.54). Catalysed by UDP-2,3-diacylglucosamine hydrolase: F0T03_15870.
Step 5: UDP-2,3-bis(3-hydroxytetradecanoyl)glucosamine + Lipid X => Lipid A disaccharide. UDP-2,3-bis(3-hydroxytetradecanoyl)glucosamine + Lipid X <=> UDP + Lipid A disaccharide (R04606, EC 2.4.1.182). Catalysed by lipid-A-disaccharide synthase: lpxB (F0T03_16975).
Step 6: Lipid A disaccharide => 2,3,2'3'-Tetrakis(3-hydroxytetradecanoyl)-D-glucosaminyl-1,6-beta-D-glucosamine 1,4'-bisphosphate. ATP + Lipid A disaccharide <=> ADP + 2,3,2'3'-Tetrakis(3-hydroxytetradecanoyl)-D-glucosaminyl-1,6-beta-D-glucosamine 1,4'-bisphosphate (R04657, EC 2.7.1.130). Catalysed by tetraacyldisaccharide 4'-kinase: lpxK (F0T03_08545).
Step 7: 2,3,2'3'-Tetrakis(3-hydroxytetradecanoyl)-D-glucosaminyl-1,6-beta-D-glucosamine 1,4'-bisphosphate => 3-Deoxy-D-manno-octulosonyl-lipid IV(A). 2,3,2'3'-Tetrakis(3-hydroxytetradecanoyl)-D-glucosaminyl-1,6-beta-D-glucosamine 1,4'-bisphosphate + CMP-3-deoxy-D-manno-octulosonate <=> 3-Deoxy-D-manno-octulosonyl-lipid IV(A) + CMP (R04658, EC 2.4.99.12). Catalysed by 3-deoxy-D-manno-octulosonic-acid transferase: F0T03_00355.
Step 8: 3-Deoxy-D-manno-octulosonyl-lipid IV(A) => KDO2-lipid IVA. 3-Deoxy-D-manno-octulosonyl-lipid IV(A) + CMP-3-deoxy-D-manno-octulosonate <=> KDO2-lipid IVA + CMP (R05074, EC 2.4.99.13). Catalysed by 3-deoxy-D-manno-octulosonic-acid transferase: F0T03_00355.
Step 9: KDO2-lipid IVA => Lauroyl-KDO2-lipid IV(A). Dodecanoyl-[acyl-carrier protein] + KDO2-lipid IVA <=> Lauroyl-KDO2-lipid IV(A) + Acyl-carrier protein (R05146, EC 2.3.1.241). Catalysed by Kdo2-lipid IVA lauroyltransferase/acyltransferase: F0T03_08910.
Step 10: Lauroyl-KDO2-lipid IV(A) => KDO2-lipid A. Tetradecanoyl-[acp] + Lauroyl-KDO2-lipid IV(A) <=> KDO2-lipid A + Acyl-carrier protein (R05075, EC 2.3.1.243). Catalysed by lauroyl-Kdo2-lipid IVA myristoyltransferase: lpxM (F0T03_11740).

[Further reactions]
  1-Dephospho-KDO2-lipid A => 1-PEtN-KDO2-lipid A. Phosphatidylethanolamine + 1-Dephospho-KDO2-lipid A <=> Diacylglycerol + 1-PEtN-KDO2-lipid A (R12202, EC 2.7.8.43). Catalysed by lipid A ethanolaminephosphotransferase: eptA (F0T03_10320).
  Undecaprenyl phosphate alpha-L-Ara4N + 2,3,2'3'-Tetrakis(3-hydroxytetradecanoyl)-D-glucosaminyl-1,6-beta-D-glucosamine 1,4'-bisphosphate => Lipid IIA. Undecaprenyl phosphate alpha-L-Ara4N + 2,3,2'3'-Tetrakis(3-hydroxytetradecanoyl)-D-glucosaminyl-1,6-beta-D-glucosamine 1,4'-bisphosphate <=> Lipid IIA + di-trans,poly-cis-Undecaprenyl phosphate (R09773, EC 2.4.2.43). Catalysed by 4-amino-4-deoxy-L-arabinose transferase: arnT (F0T03_10090).
  Lipid IIA => Lipid IIB. Palmitoylphosphatidylcholine + Lipid IIA <=> 2-Acyl-sn-glycero-3-phosphocholine + Lipid IIB (R12206, EC 2.3.1.251). Catalysed by lipid IVA palmitoyltransferase: F0T03_09460.
  2,3,2'3'-Tetrakis(3-hydroxytetradecanoyl)-D-glucosaminyl-1,6-beta-D-glucosamine 1,4'-bisphosphate => Lipid IVB. Palmitoylphosphatidylcholine + 2,3,2'3'-Tetrakis(3-hydroxytetradecanoyl)-D-glucosaminyl-1,6-beta-D-glucosamine 1,4'-bisphosphate <=> 2-Acyl-sn-glycero-3-phosphocholine + Lipid IVB (R12187, EC 2.3.1.251). Catalysed by lipid IVA palmitoyltransferase: F0T03_09460.
  Undecaprenyl phosphate alpha-L-Ara4N + Lipid IVB => Lipid IIB. Undecaprenyl phosphate alpha-L-Ara4N + Lipid IVB <=> Lipid IIB + di-trans,poly-cis-Undecaprenyl phosphate (R12207, EC 2.4.2.43). Catalysed by 4-amino-4-deoxy-L-arabinose transferase: arnT.
  Deacyl-lipid IVA => Deacyl-lipid IVB. Palmitoylphosphatidylcholine + Deacyl-lipid IVA <=> 2-Acyl-sn-glycero-3-phosphocholine + Deacyl-lipid IVB (R12200, EC 2.3.1.251). Catalysed by lipid IVA palmitoyltransferase: F0T03_09460.
  KDO2-lipid IVA => (9Z)-Hexadec-9-enoyl-KDO2-lipid IV(A). Hexadecenoyl-[acyl-carrier protein] + KDO2-lipid IVA <=> (9Z)-Hexadec-9-enoyl-KDO2-lipid IV(A) + Acyl-carrier protein (R10906, EC 2.3.1.242). Catalysed by KDO2-lipid IV(A) palmitoleoyltransferase: lpxP (F0T03_19730).
  (9Z)-Hexadec-9-enoyl-KDO2-lipid IV(A) => Palmitoleoyl-myristoyl-KDO2-lipid A. Tetradecanoyl-[acp] + (9Z)-Hexadec-9-enoyl-KDO2-lipid IV(A) <=> Palmitoleoyl-myristoyl-KDO2-lipid A + Acyl-carrier protein (R12197, EC 2.3.1.243). Catalysed by lauroyl-Kdo2-lipid IVA myristoyltransferase: lpxM.
  Undecaprenyl phosphate alpha-L-Ara4N + KDO2-lipid A => alpha-Kdo-(2->4)-alpha-Kdo-(2->6)-[4-P-L-Ara4N]-lipid A. KDO2-lipid A + Undecaprenyl phosphate alpha-L-Ara4N <=> alpha-Kdo-(2->4)-alpha-Kdo-(2->6)-[4-P-L-Ara4N]-lipid A + di-trans,poly-cis-Undecaprenyl phosphate (R09781, EC 2.4.2.43). Catalysed by 4-amino-4-deoxy-L-arabinose transferase: arnT.
  KDO2-lipid A => KDO2-lipid A 1-diphosphate. di-trans,poly-cis-Undecaprenyl diphosphate + KDO2-lipid A <=> di-trans,poly-cis-Undecaprenyl phosphate + KDO2-lipid A 1-diphosphate (R11186, EC 2.7.4.29). Catalysed by Kdo2-lipid A phosphotransferase: F0T03_08065.
  KDO2-lipid A => PEtN-KDO2-lipid A. Phosphatidylethanolamine + KDO2-lipid A <=> 1,2-Diacyl-sn-glycerol + PEtN-KDO2-lipid A (R11204, EC 2.7.8.42). Catalysed by KDO II ethanolaminephosphotransferase: eptB (F0T03_21300).
  KDO2-lipid A => KDO2-lipid A 1-(2-aminoethyl diphosphate). Phosphatidylethanolamine + KDO2-lipid A <=> Diacylglycerol + KDO2-lipid A 1-(2-aminoethyl diphosphate) (R11555, EC 2.7.8.43). Catalysed by lipid A ethanolaminephosphotransferase: eptA.
  KDO2-lipid A 1-(2-aminoethyl diphosphate) => KDO2-lipid A 1,4'-bis(2-aminoethyl diphosphate). Phosphatidylethanolamine + KDO2-lipid A 1-(2-aminoethyl diphosphate) <=> Diacylglycerol + KDO2-lipid A 1,4'-bis(2-aminoethyl diphosphate) (R11557, EC 2.7.8.43). Catalysed by lipid A ethanolaminephosphotransferase: eptA.
  KDO2-lipid A => (S)-2-Hydroxymyristate-modified lipid A. KDO2-lipid A + 2-Oxoglutarate + Oxygen <=> (S)-2-Hydroxymyristate-modified lipid A + Succinate + CO2 (R12210, EC 1.14.11.-). Catalysed by beta-hydroxylase: lpxO (F0T03_13660).
  KDO2-lipid A => C16-KDO2-lipid A. Palmitoylphosphatidylcholine + KDO2-lipid A <=> 2-Acyl-sn-glycero-3-phosphocholine + C16-KDO2-lipid A (R12211, EC 2.3.1.251). Catalysed by lipid IVA palmitoyltransferase: F0T03_09460.
  Octadecanoyl-[acyl-carrier protein] + H. pylori KDO2-lipid IVA <=> Stearoyl-KDO2-lipid IVA + Acyl-carrier protein (R12193, EC 2.3.1.-). Catalysed by Kdo2-lipid IVA lauroyltransferase/acyltransferase: F0T03_08910.
  3-Deoxy-D-manno-octulosonyl-lipid IV(A) + CMP-3-deoxy-D-manno-octulosonate <=> Di[3-deoxy-D-manno-octulosonyl]-lipid IV(A) + CMP (R06285, EC 2.4.99.13). Catalysed by 3-deoxy-D-manno-octulosonic-acid transferase: F0T03_00355.

[Other genes on the map]
  rfaC (F0T03_00360): lipopolysaccharide heptosyltransferase RfaC [K02841; EC 2.4.99.23]
  rfaF (F0T03_00365): ADP-heptose--LPS heptosyltransferase RfaF [K02843; EC 2.4.99.24]
  rfaQ (F0T03_03275): putative lipopolysaccharide heptosyltransferase III [K02849; EC 2.4.99.25]

[Modules complete in this genome]
  KDO2-lipid A biosynthesis, Raetz pathway, LpxL-LpxM type (M00060)
